Vesicle trafficking > post-Golgi trafficking > clathrin coated vesicle (CCV) machinery > AP-5 cargo adaptor complex > large subunit zeta (AP5Z)
Secale cereale, MapMan bin assignment (PLAZA 5.0)

Identifier: 22.3.1.6.1
Parent bin: Vesicle trafficking > post-Golgi trafficking > clathrin coated vesicle (CCV) machinery > AP-5 cargo adaptor complex

Genes assigned to this bin (1):
- GWHGASIY011137
